One subsystem of Path2Models BMID000000141901, a genome-scale metabolic model of Cupriavidus pinatubonensis (strain JMP134 / LMG 1197): 3 reactions and 5 genes.
The model assigns no subsystems; reactions are grouped by the KEGG pathway of their KEGG reaction, so a group may be only a fragment of its pathway. Arrows are two-way because the pipeline did not curate directions.

reaction | equation | compartment | EC | gene rule | PMID
L-Valine:2-oxoglutarate aminotransferase | 3-methyl-2-oxobutanoate + L-glutamate <=> L-valine zwitterion + 2-oxoglutarate | intracellular | 2.6.1.42, 2.6.1.6 | Reut_B4282 or Reut_A1994 or Reut_B5816 or Reut_C6219 or MetaCyc_GIW3_4358_MONOMER | -
L-Isoleucine:2-oxoglutarate aminotransferase | 2-oxoglutarate + L-isoleucine zwitterion <=> (S)-3-methyl-2-oxovalerate + L-glutamate | intracellular | 2.6.1.42, 2.6.1.67 | Reut_B4282 or Reut_B5816 or Reut_C6219 or MetaCyc_GIW3_4358_MONOMER | -
L-Leucine:2-oxoglutarate aminotransferase | 4-methyl-2-oxopentanoate + L-glutamate <=> L-leucine zwitterion + 2-oxoglutarate | intracellular | 2.6.1.42, 2.6.1.6, 2.6.1.67 | Reut_B4282 or Reut_B5816 or Reut_C6219 or MetaCyc_GIW3_4358_MONOMER | -

Subsystem: Glucosinolate biosynthesis